Prephenate biosynthesis in Elsinoe australis

Class: Metabolic intermediate biosynthesis. Proteins placed by automatic annotation (unreviewed entries).

Sub-pathway: prephenate from chorismate
Step 1 of 1: chorismate mutase (EC 5.4.99.5). Genes: B9Z65_3607 (A0A2P8AFR1)
  chorismate = prephenate [RHEA:13897]
